Organism: Streptomyces malaysiensis. Proteins placed by automatic annotation (unreviewed entries).

Sub-pathway: L-threonine from L-aspartate
Step 1 of 5: aspartate kinase (EC 2.7.2.4). Genes: SMF913_14485 (A0A291SSZ6), SMF913_26006 (A0A2J7YRA6)
  L-aspartate + ATP = 4-phospho-L-aspartate + ADP [RHEA:23776]
Step 2 of 5: aspartate-semialdehyde dehydrogenase (EC 1.2.1.11). Genes: asd (SMF913_14484, A0A291SSZ3), asd (SMF913_13428, A0A2J7ZAU7)
  L-aspartate 4-semialdehyde + phosphate + NADP(+) = 4-phospho-L-aspartate + NADPH + H(+) [RHEA:24284]
Step 3 of 5: homoserine dehydrogenase (EC 1.1.1.3). Genes: SMF913_28337 (A0A2J7YXW1)
  L-homoserine + NAD(+) = L-aspartate 4-semialdehyde + NADH + H(+) [RHEA:15757]
  L-homoserine + NADP(+) = L-aspartate 4-semialdehyde + NADPH + H(+) [RHEA:15761]
Step 3 of 5: homoserine dehydrogenase (EC 1.1.1.3). Genes: SMF913_14106 (A0A2J7ZCS6)
  L-homoserine + NADP(+) = L-aspartate 4-semialdehyde + NADPH + H(+) [RHEA:15761]
Step 4 of 5: homoserine kinase (EC 2.7.1.39). Genes: thrB (SMF913_28334, A0A2J7YY86)
  L-homoserine + ATP = O-phospho-L-homoserine + ADP + H(+) [RHEA:13985]
Step 5 of 5: threonine synthase (EC 4.2.3.1). Genes: SMF913_28336 (A0A2J7YXX3)
  O-phospho-L-homoserine + H2O = L-threonine + phosphate [RHEA:10840]

Pathway: L-threonine biosynthesis (amino-acid biosynthesis) in Streptomyces malaysiensis.
